L-threonine biosynthesis in Aspergillus violaceofuscus CBS 115571

Class: Amino-acid biosynthesis. Proteins placed by automatic annotation (unreviewed entries).

Sub-pathway: L-threonine from L-aspartate
Step 3 of 5: homoserine dehydrogenase (EC 1.1.1.3). Genes: BO99DRAFT_482760 (A0A2V5HPP1)
  L-homoserine + NADP(+) = L-aspartate 4-semialdehyde + NADPH + H(+) [RHEA:15761]
Step 4 of 5: homoserine kinase (EC 2.7.1.39). Genes: BO99DRAFT_378753 (A0A2V5IQK1)
  L-homoserine + ATP = O-phospho-L-homoserine + ADP + H(+) [RHEA:13985]
Step 5 of 5: threonine synthase (EC 4.2.3.1). Genes: BO99DRAFT_402468 (A0A2V5H635)
  O-phospho-L-homoserine + H2O = L-threonine + phosphate [RHEA:10840]
